MapMan bin: RNA processing > organelle machinery > RNA modification > C-to-U RNA editing > PPR-type RNA editing factor activities > RNA editing factor (CRR2)
Species: Oryza sativa Japonica Group
Database: MapMan bin assignment (MapMan store resource 541)
Identifier: 16.6.2.2.4.62
Parent bin: RNA processing > organelle machinery > RNA modification > C-to-U RNA editing > PPR-type RNA editing factor activities

Genes assigned to this bin (1):
- LOC4324854 (pentatricopeptide repeat-containing protein CRR2, chloroplastic)
